Heme A biosynthesis in Phaeobacter italicus

Class: Porphyrin-containing compound metabolism. Proteins placed by automatic annotation (unreviewed entries).

Sub-pathway: heme A from heme O
Step 1 of 1: heme a synthase (EC 1.17.99.9). Genes: ctaA (NIT7321_02160, A0A0H5DAU9)
  Fe(II)-heme o + 2 A + H2O = Fe(II)-heme a + 2 AH2 [RHEA:63388]
